A KEGG organism pathway
Organism: Desulfosudis oleivorans (Prokaryotes > Bacteria > Thermodesulfobacteriota > Desulfosudis)
The steps and any description are KEGG's general ones. This genome's genes are matched to them by orthology.

Reaction sequence 1
1) Glycerone phosphate <=> D-Glyceraldehyde 3-phosphate. D-Glyceraldehyde 3-phosphate <=> Glycerone phosphate (R01015, EC 5.3.1.1). Catalysed by triosephosphate isomerase (TIM): Dole_0499.
2) D-Glyceraldehyde 3-phosphate <=> 3-Phospho-D-glyceroyl phosphate. D-Glyceraldehyde 3-phosphate + Orthophosphate + NAD+ <=> 3-Phospho-D-glyceroyl phosphate + NADH + H+ (R01061, EC 1.2.1.12). Catalysed by glyceraldehyde 3-phosphate dehydrogenase (phosphorylating): Dole_0222, Dole_0500.
3) 3-Phospho-D-glyceroyl phosphate <=> 3-Phospho-D-glycerate. ATP + 3-Phospho-D-glycerate <=> ADP + 3-Phospho-D-glyceroyl phosphate (R01512, EC 2.7.2.3). Catalysed by phosphoglycerate kinase: Dole_0677.
Alternative to steps 2-3: D-Glyceraldehyde 3-phosphate => 3-Phospho-D-glycerate. D-Glyceraldehyde 3-phosphate + H2O + 2 Oxidized ferredoxin <=> 3-Phospho-D-glycerate + 2 H+ + 2 Reduced ferredoxin (R07159, EC 1.2.7.6). Catalysed by glyceraldehyde-3-phosphate dehydrogenase (ferredoxin): Dole_2101.
4) 3-Phospho-D-glycerate <=> 2-Phospho-D-glycerate. 2-Phospho-D-glycerate <=> 3-Phospho-D-glycerate (R01518, EC 5.4.2.12). Catalysed by 2,3-bisphosphoglycerate-independent phosphoglycerate mutase: Dole_0093.
5) 2-Phospho-D-glycerate <=> Phosphoenolpyruvate. 2-Phospho-D-glycerate <=> Phosphoenolpyruvate + H2O (R00658, EC 4.2.1.11). Catalysed by enolase 1/2/3: Dole_0339.
6) Phosphoenolpyruvate => Pyruvate. ATP + Pyruvate <=> ADP + Phosphoenolpyruvate (R00200, EC 2.7.1.40). Catalysed by pyruvate kinase: Dole_2125.

Reaction sequence 2 (genes listed for only part of it)
1) alpha-D-Glucose => alpha-D-Glucose 6-phosphate. Reaction R01786 or R02189 or R09085. No gene is listed for this step.
2) alpha-D-Glucose 6-phosphate <=> D-Fructose 6-phosphate (R13199, EC 5.3.1.9). Catalysed by glucose-6-phosphate isomerase: Dole_1849.
3) D-Fructose 6-phosphate => D-Fructose 1,6-bisphosphate. ATP + D-Fructose 6-phosphate <=> ADP + D-Fructose 1,6-bisphosphate (R00756, EC 2.7.1.11). Catalysed by 6-phosphofructokinase 1: Dole_2111; ATP-dependent phosphofructokinase / diphosphate-dependent phosphofructokinase: Dole_0860.
4) D-Fructose 1,6-bisphosphate <=> Glycerone phosphate + D-Glyceraldehyde 3-phosphate (R01068, EC 4.1.2.13). Catalysed by fructose-bisphosphate aldolase, class II: Dole_2284; fructose-bisphosphate aldolase / 2-amino-3,7-dideoxy-D-threo-hept-6-ulosonate synthase: Dole_1952, Dole_3187.
5) Glycerone phosphate <=> D-Glyceraldehyde 3-phosphate. Reaction R01015 (Dole_0499), as in step 1 of reaction sequence 1.
6) D-Glyceraldehyde 3-phosphate <=> 3-Phospho-D-glyceroyl phosphate. Reaction R01061 (Dole_0222, Dole_0500), as in step 2 of reaction sequence 1.
7) 3-Phospho-D-glyceroyl phosphate <=> 3-Phospho-D-glycerate. Reaction R01512 (Dole_0677), as in step 3 of reaction sequence 1.
Alternative to steps 6-7: D-Glyceraldehyde 3-phosphate => 3-Phospho-D-glycerate. Reaction R07159 (Dole_2101), as in the alternative to steps 2-3 of reaction sequence 1.
8) 3-Phospho-D-glycerate <=> 2-Phospho-D-glycerate. Reaction R01518 (Dole_0093), as in step 4 of reaction sequence 1.
9) 2-Phospho-D-glycerate <=> Phosphoenolpyruvate. Reaction R00658 (Dole_0339), as in step 5 of reaction sequence 1.
10) Phosphoenolpyruvate => Pyruvate. Reaction R00200 (Dole_2125), as in step 6 of reaction sequence 1.

Reaction sequence 3 (genes listed for only part of it)
1) Oxaloacetate => Phosphoenolpyruvate. GTP + Oxaloacetate <=> GDP + Phosphoenolpyruvate + CO2 (R00431, EC 4.1.1.32). Catalysed by phosphoenolpyruvate carboxykinase (GTP): Dole_0376. Alternatively: ITP + Oxaloacetate <=> IDP + Phosphoenolpyruvate + CO2 (R00726, EC 4.1.1.32). Catalysed by phosphoenolpyruvate carboxykinase (GTP): Dole_0376.
2) Phosphoenolpyruvate <=> 2-Phospho-D-glycerate. Reaction R00658 (Dole_0339), as in step 5 of reaction sequence 1.
3) 2-Phospho-D-glycerate <=> 3-Phospho-D-glycerate. Reaction R01518 (Dole_0093), as in step 4 of reaction sequence 1.
4) 3-Phospho-D-glycerate <=> 3-Phospho-D-glyceroyl phosphate. Reaction R01512 (Dole_0677), as in step 3 of reaction sequence 1.
5) 3-Phospho-D-glyceroyl phosphate <=> D-Glyceraldehyde 3-phosphate. Reaction R01061 (Dole_0222, Dole_0500), as in step 2 of reaction sequence 1.
6) D-Glyceraldehyde 3-phosphate <=> Glycerone phosphate. Reaction R01015 (Dole_0499), as in step 1 of reaction sequence 1.
7) Glycerone phosphate + D-Glyceraldehyde 3-phosphate <=> D-Fructose 1,6-bisphosphate. Reaction R01068 (Dole_2284, Dole_1952, Dole_3187), as in step 4 of reaction sequence 2.
8) D-Fructose 1,6-bisphosphate => D-Fructose 6-phosphate. Reaction R00762. No gene is listed for this step.

Further reactions
Pyruvate <=> Acetyl-CoA. 2 Reduced ferredoxin + Acetyl-CoA + CO2 + 2 H+ <=> 2 Oxidized ferredoxin + Pyruvate + CoA (R01196, EC 1.2.7.1, 1.2.7.11). Catalysed by pyruvate ferredoxin oxidoreductase alpha subunit: Dole_1392; pyruvate ferredoxin oxidoreductase beta subunit: Dole_1391; pyruvate ferredoxin oxidoreductase delta subunit: Dole_1393; pyruvate ferredoxin oxidoreductase gamma subunit: Dole_1394; 2-oxoglutarate/2-oxoacid ferredoxin oxidoreductase subunit alpha: Dole_1065, Dole_3021; 2-oxoglutarate/2-oxoacid ferredoxin oxidoreductase subunit beta: Dole_1066, Dole_3020; pyruvate-ferredoxin/flavodoxin oxidoreductase: Dole_1453.
alpha-D-Glucose 6-phosphate <=> beta-D-Glucose 6-phosphate (R02739, EC 5.3.1.9). Catalysed by glucose-6-phosphate isomerase: Dole_1849.
alpha-D-Glucose 6-phosphate <=> beta-D-Fructose 6-phosphate (R02740, EC 5.3.1.9). Catalysed by glucose-6-phosphate isomerase: Dole_1849.
D-Fructose 6-phosphate <=> D-Fructose 1,6-bisphosphate. Diphosphate + D-Fructose 6-phosphate <=> Orthophosphate + D-Fructose 1,6-bisphosphate (R00764, EC 2.7.1.90). Catalysed by diphosphate-dependent phosphofructokinase: Dole_1694; ATP-dependent phosphofructokinase / diphosphate-dependent phosphofructokinase: Dole_0860.
Pyruvate <=> Phosphoenolpyruvate. ATP + Pyruvate + H2O <=> AMP + Phosphoenolpyruvate + Orthophosphate (R00199, EC 2.7.9.2). Catalysed by pyruvate, water dikinase: Dole_1355, Dole_2393.
Pyruvate <=> Phosphoenolpyruvate. ATP + Pyruvate + Orthophosphate <=> AMP + Phosphoenolpyruvate + Diphosphate (R00206, EC 2.7.9.1). Catalysed by pyruvate, orthophosphate dikinase: Dole_0221, Dole_2657.
Acetyl-CoA => Acetate. ATP + Acetate + CoA <=> ADP + Acetyl-CoA + Orthophosphate (R00229, EC 6.2.1.13). Catalysed by acetate---CoA ligase (ADP-forming) subunit alpha: Dole_0138; acetate---CoA ligase (ADP-forming) subunit beta: Dole_0137; acetate---CoA ligase (ADP-forming): Dole_3063.
Acetate => Acetyl-CoA. ATP + Acetate + CoA <=> AMP + Diphosphate + Acetyl-CoA (R00235, EC 6.2.1.1). Catalysed by acetyl-CoA synthetase: Dole_1973, Dole_1975.
D-Glucose 1-phosphate => alpha-D-Glucose. D-Glucose 1-phosphate + H2O <=> alpha-D-Glucose + Orthophosphate (R00947, EC 3.1.3.10). Catalysed by glucose-1-phosphatase: Dole_0571.
D-Glucose 1-phosphate <=> alpha-D-Glucose 6-phosphate (R00959, EC 5.4.2.2). Catalysed by phosphomannomutase / phosphoglucomutase: Dole_1175.

This pathway is Glycolysis / Gluconeogenesis - Desulfosudis oleivorans.
KEGG pathway dol00010
Class: Metabolism > Carbohydrate metabolism

Glycolysis is the process of converting glucose into pyruvate and generating small amounts of ATP (energy) and NADH (reducing power). It is a central pathway that produces important precursor metabolites: six-carbon compounds of glucose-6P and fructose-6P and three-carbon compounds of glycerone-P, glyceraldehyde-3P, glycerate-3P, phosphoenolpyruvate, and pyruvate. Acetyl-CoA, another important precursor metabolite, is produced by oxidative decarboxylation of pyruvate. When the enzyme genes of this pathway are examined in completely sequenced genomes, the reaction steps of three-carbon compounds from glycerone-P to pyruvate form a conserved core module, which is found in almost all organisms and which sometimes contains operon structures in bacterial genomes. Gluconeogenesis is a synthesis pathway of glucose from noncarbohydrate precursors. It is essentially a reversal of glycolysis with minor variations of alternative paths.

Modules complete in this genome
Glycolysis, core module involving three-carbon compounds (M00002)
Pyruvate oxidation, pyruvate => acetyl-CoA (M00307)
